# Chlorocyclohexane and chlorobenzene degradation - Komagataeibacter xylinus
KEGG pathway gxl00361
Organism: Komagataeibacter xylinus (Prokaryotes > Bacteria > Alphaproteobacteria > Komagataeibacter)
Projected from a reference pathway through KEGG orthologs, so not all of it need apply to this organism.
Class: Metabolism > Xenobiotics biodegradation and metabolism

[Reactions]
- 2,5-Dichloro-carboxymethylenebut-2-en-4-olide => 2,5-Dichloro-4-oxohex-2-enedioate. 2,5-Dichloro-carboxymethylenebut-2-en-4-olide + H2O <=> 2,5-Dichloro-4-oxohex-2-enedioate (R06835, EC 3.1.1.45). Catalysed by carboxymethylenebutenolidase: H845_1751, H845_593.
- cis-2-Chloro-4-carboxymethylenebut-2-en-1,4-olide => 2-Chloromaleylacetate. cis-2-Chloro-4-carboxymethylenebut-2-en-1,4-olide + H2O <=> 2-Chloromaleylacetate (R05511, EC 3.1.1.45). Catalysed by carboxymethylenebutenolidase: H845_1751, H845_593.
- trans-4-Carboxymethylenebut-2-en-4-olide => 2-Maleylacetate. trans-4-Carboxymethylenebut-2-en-4-olide + H2O <=> 2-Maleylacetate (R06838, EC 3.1.1.45). Catalysed by carboxymethylenebutenolidase: H845_1751, H845_593.
- cis-4-Carboxymethylenebut-2-en-4-olide => 2-Maleylacetate. cis-4-Carboxymethylenebut-2-en-4-olide + H2O <=> 2-Maleylacetate (R03893, EC 3.1.1.45). Catalysed by carboxymethylenebutenolidase: H845_1751, H845_593.
- Protoanemonin => cis-Acetylacrylate. Protoanemonin + H2O <=> cis-Acetylacrylate (R05510, EC 3.1.1.45). Catalysed by carboxymethylenebutenolidase: H845_1751, H845_593.
- 2,3,5-Trichlorodienelactone => 2,3,5-Trichloromaleylacetate. 2,3,5-Trichlorodienelactone + H2O <=> 2,3,5-Trichloromaleylacetate (R09136, EC 3.1.1.45). Catalysed by carboxymethylenebutenolidase: H845_1751, H845_593.

[Compounds on the reference map, across all species]
CO2; Succinate; Catechol; Phenol; Glycolate; Hydroquinone; 2-Hydroxymuconate semialdehyde; Benzene; 4-Chlorophenol; 2-Maleylacetate; 4-Chlorocatechol; Pentachlorophenol; 2,4-Dichlorophenol; Benzene-1,2,4-triol; 3,5-Dichlorocatechol; Tetrachlorohydroquinone; 2-Chloro-cis,cis-muconate; 3-Chloro-cis,cis-muconate; 2,4-Dichlorophenoxyacetate; 2,4-Dichloro-cis,cis-muconate; cis-1,2-Dihydrobenzene-1,2-diol; cis-4-Carboxymethylenebut-2-en-4-olide; 2-Chloro-2,5-dihydro-5-oxofuran-2-acetate; cis-2-Chloro-4-carboxymethylenebut-2-en-1,4-olide; trans-2-Chloro-4-carboxymethylenebut-2-en-1,4-olide; 3-Chlorocatechol; 6-Chlorobenzene-1,2,4-triol; 2-Chloromaleylacetate; 1,2,4-Trichlorobenzene; gamma-Pentachlorocyclohexene; 1,3,4,6-Tetrachloro-1,4-cyclohexadiene; 2,4,5-Trichloro-2,5-cyclohexadiene-1-ol; 2,5-Dichloro-2,5-cyclohexadiene-1,4-diol; 2,5-Dichlorohydroquinone; Chlorohydroquinone; 2,5-Dichlorophenol; cis,cis-4-Hydroxymuconic semialdehyde; Chloroacetic acid; beta-1,2,3,4,5,6-Hexachlorocyclohexane; delta-3,4,5,6-Tetrachlorocyclohexene; Chlorobenzene; Lindane; 4-Chlorophenoxyacetate; 5-Chloro-2-hydroxymuconic semialdehyde; Protoanemonin; cis-Acetylacrylate; 1,4-Dichlorobenzene; 3,6-Dichloro-cis-1,2-dihydroxycyclohexa-3,5-diene; 3,6-Dichlorocatechol; 2,5-Dichloro-cis,cis-muconate; 2,6-Dichlorophenol; 2,6-Dichlorohydroquinone; 2,4,6-Trichlorophenol; 2,3,6-Trichlorohydroquinone; 2,4,5-Trichlorophenoxyacetic acid; 2,4,5-Trichlorophenol; 5-Chloro-1,2,4-trihydroxybenzene; 2-Hydroxy-1,4-benzoquinone; 5,6-Dichloro-1,3-cyclohexadiene; 3,4,6-Trichlorocatechol; 3,4,6-Trichloro-cis-1,2-dihydroxycyclohexa-3,5-diene; 2,3,5-Trichloro-cis,cis-muconate; 2,5-Dichloro-carboxymethylenebut-2-en-4-olide; 2,5-Dichloro-4-oxohex-2-enedioate; 2-Chloro-3-oxoadipate; 3-Chloro-cis-1,2-dihydroxycyclohexa-3,5-diene; trans-4-Carboxymethylenebut-2-en-4-olide; 2,4-Dichloroaniline; 4-Chloroaniline; beta-2,3,4,5,6-Pentachlorocyclohexanol; beta-2,3,5,6-Tetrachloro-1,4-cyclohexanediol; 3-Chloro-2-hydroxymuconic semialdehyde; 1,2,3,4-Tetrachlorobenzene; cis-Chlorobenzene dihydrodiol; Tetrachlorocatechol; Tetrachloro-cis,cis-muconate; 2,3,5-Trichlorodienelactone; 2,3,5-Trichloromaleylacetate; 2,4-Dichloro-3-oxoadipate; Chloranil; 2,6-Dichloro-p-benzoquinone; 2,5-Dichloro-p-benzoquinone; 5-Chloro-2-hydroxy-p-benzoquinone

[Related pathways]
- Citrate cycle (TCA cycle); Glyoxylate and dicarboxylate metabolism
